Chloroalkane and chloroalkene degradation in unclassified Clostridiales 6 (metagenomic species pangenome msp_1032)
Subsystem of Gut microbiome atlas model msp_1032, a genome-scale metabolic model of unclassified Clostridiales 6 (metagenomic species pangenome msp_1032). It holds 5 reactions.
The model file names no subsystems; reactions are grouped by the subsystem or pathway that their identifiers have in BiGG, VMH, KEGG or MetaCyc, so a group may be only a fragment of its pathway.

1. Chloroacetaldehyde:NAD+ oxidoreductase (rxn03598), EC 1.2.1.3
   H2O + NAD + 2-Chloroethanal -> NADH + 2 H+ + Chloroacetic acid  (cytosol)

2. trans-3-Chloro-2-propene-1-ol:NAD+ oxidoreductase (rxn14054), EC 1.1.1.1
   NAD + trans-3-Chloro-2-propene-1-ol <-> NADH + H+ + 3-Chloroallyl aldehyde  (cytosol)

3. rxn03552, EC 1.2.1.3
   H2O + 3-Chloroallyl aldehyde -> 3 H+ + trans-3-Chloroacrylic acid  (cytosol)

4. cis-3-Chloro-2-propene-1-ol:NAD+ oxidoreductase (rxn14089), EC 1.1.1.1
   NAD + cis-3-Chloro-2-propene-1-ol <-> NADH + H+ + cis-3-Chloroallyl aldehyde  (cytosol)

5. rxn06890, EC 1.2.1.3
   H2O + cis-3-Chloroallyl aldehyde -> 3 H+ + cis-3-Chloroacrylic acid  (cytosol)